Isoleucine, leucine, valine biosynthesis in Weissella koreensis KACC 15510

Genome GCF_000219805.1 (Bacilli); 2 of 11 orthologous groups present.

- IlvB, Acetolactate synthase large subunit (COG0028; EC 2.2.1.6): WKK_RS00150 (WP_013989071.1, 599 aa)
  2 pyruvate + H(+) = (2S)-2-acetolactate + CO2
- AspB, Alanine aminotransferase (COG0436; EC 2.6.1.2): WKK_RS05500 (WP_013989722.1, 396 aa)
  L-alanine + 2-oxoglutarate = pyruvate + L-glutamate
Not found in this genome: IlvA (COG1171), IlvH (COG0440), IlvC (COG0059), IlvD (COG0129), LeuA (COG0119), LeuC (COG0065), LeuD (COG0066), IlvE (COG0115), TyrB (COG1448)
